Pathway: Glutathione metabolism - Geobacillus stearothermophilus
KEGG pathway gse00480
Organism: Geobacillus stearothermophilus (Prokaryotes > Bacteria > Bacilli > Geobacillus)
The steps and any description are KEGG's general ones. This genome's genes are matched to them by orthology.
Class: Metabolism > Metabolism of other amino acids

## Reactions
5-Oxoproline => L-Glutamate. ATP + 5-Oxoproline + 2 H2O <=> ADP + Orthophosphate + L-Glutamate (R00251, EC 3.5.2.9). Catalysed by 5-oxoprolinase (ATP-hydrolysing) subunit A: GT50_00295.
Glutathione => Glutathione disulfide. Hydrogen peroxide + 2 Glutathione <=> Glutathione disulfide + 2 H2O (R00274, EC 1.11.1.9). Catalysed by glutathione peroxidase: GT50_18120.
Glutathione => Cys-Gly + L-Glutamate. Glutathione + H2O <=> Cys-Gly + L-Glutamate (R00494, EC 3.4.19.13). Catalysed by gamma-glutamyltranspeptidase / glutathione hydrolase: GT50_08425.
Cys-Gly => Glycine + L-Cysteine. Cys-Gly + H2O <=> L-Cysteine + Glycine (R00899, EC 3.4.11.1). Catalysed by leucyl aminopeptidase: GT50_06370.
Glutathione + L-Amino acid => (5-L-Glutamyl)-L-amino acid + Cys-Gly. Glutathione + L-Amino acid <=> Cys-Gly + (5-L-Glutamyl)-L-amino acid (R01262, EC 2.3.2.2). Catalysed by gamma-glutamyltranspeptidase / glutathione hydrolase: GT50_08425.
R-S-Glutathione => R-S-Cysteinylglycine + L-Glutamate. R-S-Glutathione + H2O <=> R-S-Cysteinylglycine + L-Glutamate (R03916, EC 2.3.2.2). Catalysed by gamma-glutamyltranspeptidase / glutathione hydrolase: GT50_08425.
R-S-Cysteinylglycine => S-Substituted L-cysteine + Glycine. R-S-Cysteinylglycine + H2O <=> S-Substituted L-cysteine + Glycine (R04951, EC 3.4.11.1). Catalysed by leucyl aminopeptidase: GT50_06370.
NADP+ => NADPH. Isocitrate + NADP+ <=> 2-Oxoglutarate + CO2 + NADPH + H+ (R00267, EC 1.1.1.42). Catalysed by isocitrate dehydrogenase: GT50_05165.
NADP+ => NADPH. 6-Phospho-D-gluconate + NADP+ <=> D-Ribulose 5-phosphate + CO2 + NADPH + H+ (R01528, EC 1.1.1.44). Catalysed by 6-phosphogluconate dehydrogenase: GT50_15360.
NADP+ => NADPH. beta-D-Glucose 6-phosphate + NADP+ <=> D-Glucono-1,5-lactone 6-phosphate + NADPH + H+ (R02736, EC 1.1.1.363, 1.1.1.49). Catalysed by glucose-6-phosphate 1-dehydrogenase: GT50_15465.
Putrescine => Spermidine. S-Adenosylmethioninamine + Putrescine <=> 5'-Methylthioadenosine + Spermidine (R01920, EC 2.5.1.16). Catalysed by spermidine synthase: GT50_17765, GT50_08770.
Cadaverine => Aminopropylcadaverine. S-Adenosylmethioninamine + Cadaverine <=> 5'-Methylthioadenosine + Aminopropylcadaverine (R08359, EC 2.5.1.16). Catalysed by spermidine synthase: GT50_17765, GT50_08770.
